IMP biosynthesis via de novo pathway in Phormidium nigroviride PCC 7112

Class: Purine metabolism. Proteins placed by automatic annotation (unreviewed entries).

Sub-pathway: IMP from 5-formamido-1-(5-phospho-D-ribosyl)imidazole-4-carboxamide
Step 1 of 1: IMP cyclohydrolase (EC 3.5.4.10); phosphoribosylaminoimidazolecarboxamide formyltransferase (EC 2.1.2.3). Genes: purH (Osc7112_4703, K9VP44)
  IMP + H2O = 5-formamido-1-(5-phospho-D-ribosyl)imidazole-4-carboxamide [RHEA:18445]
  (6R)-10-formyltetrahydrofolate + 5-amino-1-(5-phospho-beta-D-ribosyl)imidazole-4-carboxamide = 5-formamido-1-(5-phospho-D-ribosyl)imidazole-4-carboxamide + (6S)-5,6,7,8-tetrahydrofolate [RHEA:22192]

Sub-pathway: N(1)-(5-phospho-D-ribosyl)glycinamide from 5-phospho-alpha-D-ribose 1-diphosphate
Step 1 of 2: amidophosphoribosyltransferase (EC 2.4.2.14). Genes: purF (Osc7112_5414, K9VR18)
  5-phospho-beta-D-ribosylamine + L-glutamate + diphosphate = 5-phospho-alpha-D-ribose 1-diphosphate + L-glutamine + H2O [RHEA:14905]
Step 2 of 2: phosphoribosylamine--glycine ligase (EC 6.3.4.13). Genes: purD (Osc7112_5135, K9VMR3)
  5-phospho-beta-D-ribosylamine + glycine + ATP = N(1)-(5-phospho-beta-D-ribosyl)glycinamide + ADP + phosphate + H(+) [RHEA:17453]

Sub-pathway: N(2)-formyl-N(1)-(5-phospho-D-ribosyl)glycinamide from N(1)-(5-phospho-D-ribosyl)glycinamide (10-formyl THF route)
Step 1 of 1: phosphoribosylglycinamide formyltransferase 1 (EC 2.1.2.2). Genes: purN (Osc7112_4546, K9VLL6)
  N(1)-(5-phospho-beta-D-ribosyl)glycinamide + (6R)-10-formyltetrahydrofolate = N(2)-formyl-N(1)-(5-phospho-beta-D-ribosyl)glycinamide + (6S)-5,6,7,8-tetrahydrofolate + H(+) [RHEA:15053]

Sub-pathway: 5-amino-1-(5-phospho-D-ribosyl)imidazole from N(2)-formyl-N(1)-(5-phospho-D-ribosyl)glycinamide
Step 1 of 2: phosphoribosylformylglycinamidine synthase (EC 6.3.5.3). Genes: purS (Osc7112_3644, K9VKE9), purL (Osc7112_5404, K9VR11)
  N(2)-formyl-N(1)-(5-phospho-beta-D-ribosyl)glycinamide + L-glutamine + ATP + H2O = 2-formamido-N(1)-(5-O-phospho-beta-D-ribosyl)acetamidine + L-glutamate + ADP + phosphate + H(+) [RHEA:17129]
Step 1 of 2: phosphoribosylformylglycinamidine synthase (EC 6.3.5.3); glutaminase (EC 3.5.1.2). Genes: purQ (Osc7112_3643, K9VIS5)
  N(2)-formyl-N(1)-(5-phospho-beta-D-ribosyl)glycinamide + L-glutamine + ATP + H2O = 2-formamido-N(1)-(5-O-phospho-beta-D-ribosyl)acetamidine + L-glutamate + ADP + phosphate + H(+) [RHEA:17129]
  L-glutamine + H2O = L-glutamate + NH4(+) [RHEA:15889]
Step 2 of 2: phosphoribosylformylglycinamidine cyclo-ligase (EC 6.3.3.1). Genes: purM (Osc7112_2237, K9VGQ0)
  2-formamido-N(1)-(5-O-phospho-beta-D-ribosyl)acetamidine + ATP = 5-amino-1-(5-phospho-beta-D-ribosyl)imidazole + ADP + phosphate + H(+) [RHEA:23032]

Sub-pathway: 5-amino-1-(5-phospho-D-ribosyl)imidazole-4-carboxylate from 5-amino-1-(5-phospho-D-ribosyl)imidazole (N5-CAIR route)
Step 1 of 2: 5-(carboxyamino)imidazole ribonucleotide synthase (EC 6.3.4.18). Genes: purK (Osc7112_5136, K9VPA8)
  5-amino-1-(5-phospho-beta-D-ribosyl)imidazole + hydrogencarbonate + ATP = 5-carboxyamino-1-(5-phospho-D-ribosyl)imidazole + ADP + phosphate + 2 H(+) [RHEA:19317]
Step 2 of 2: 5-(carboxyamino)imidazole ribonucleotide mutase (EC 5.4.99.18). Genes: purE (Osc7112_4236, K9VM15)
  5-carboxyamino-1-(5-phospho-D-ribosyl)imidazole + H(+) = 5-amino-1-(5-phospho-D-ribosyl)imidazole-4-carboxylate [RHEA:13193]

Sub-pathway: 5-amino-1-(5-phospho-D-ribosyl)imidazole-4-carboxamide from 5-amino-1-(5-phospho-D-ribosyl)imidazole-4-carboxylate
Step 1 of 2: phosphoribosylaminoimidazolesuccinocarboxamide synthase (EC 6.3.2.6). Genes: purC (Osc7112_4401, K9VME6)
  5-amino-1-(5-phospho-D-ribosyl)imidazole-4-carboxylate + L-aspartate + ATP = (2S)-2-[5-amino-1-(5-phospho-beta-D-ribosyl)imidazole-4-carboxamido]succinate + ADP + phosphate + 2 H(+) [RHEA:22628]
Step 2 of 2: adenylosuccinate lyase (EC 4.3.2.2). Genes: Osc7112_1788 (K9VFI8)
  (2S)-2-[5-amino-1-(5-phospho-beta-D-ribosyl)imidazole-4-carboxamido]succinate = 5-amino-1-(5-phospho-beta-D-ribosyl)imidazole-4-carboxamide + fumarate [RHEA:23920]
  N(6)-(1,2-dicarboxyethyl)-AMP = fumarate + AMP [RHEA:16853]

Sub-pathway: formate from 10-formyl-5,6,7,8-tetrahydrofolate
Step 1 of 1: formyltetrahydrofolate deformylase (EC 3.5.1.10). Genes: purU (Osc7112_3881, K9VJU6)
  (6R)-10-formyltetrahydrofolate + H2O = (6S)-5,6,7,8-tetrahydrofolate + formate + H(+) [RHEA:19833]
